TRAF6 mediated NF-kB activation

Organism: Rattus norvegicus
Source: Reactome R-RNO-933542

Inferred computationally, by protein orthology, from the curated human pathway; names of forms and residue numbers follow that pathway's proteins.

Evidence (PubMed): 18984593

Part of: DDX58/IFIH1-mediated induction of interferon-alpha/beta

Steps in order:

Step 1. Active IKK Complex phosphorylates NF-kappa-B inhibitor
Inputs: 4 ATP + NFkB inhibitor:NFkB complex
Outputs: NFKB1(1-433), NFKB2(1-454):RELA + Phospho-NF-kappaB Inhibitor + 4 ADP
Compartment: cytosol
Catalyst: IKBKG:p-S176,S180-CHUK:p-S177,S181-IKBKB, protein serine/threonine kinase activity (active unit: p-S177,S181-IKBKB (Ikbkb)) (EC 2.7.11.-)
Inhibited by: NKIRAS
Where:
  NFkB inhibitor:NFkB complex = complex of IkB, NFKB1(1-433), NFKB2(1-454):RELA
  IkB = any of NFKBIA, NFKBIB
  NFKB1(1-433), NFKB2(1-454):RELA = complex of NFkB, RELA
  NFkB = any of NFKB1(1-433), NFKB2(1-454) homologue Q5U2Z4
  Phospho-NF-kappaB Inhibitor = any of phospho-Nfkbia {O-phospho-L-serine at 32, O-phospho-L-serine at 36}, phospho-Nfkbib {O-phospho-L-serine at 19, O-phospho-L-serine at 23}
  IKBKG:p-S176,S180-CHUK:p-S177,S181-IKBKB = complex of p-S177,S181-IKBKB (Ikbkb), IKBKG, phospho-Chuk {O-phospho-L-serine at 176, O-phospho-L-serine at 180}
  p-S177,S181-IKBKB (Ikbkb): with O-phospho-L-serine at 177, O-phospho-L-serine at 181
  NKIRAS = any of NKIRAS1, Nkiras2
Evidence (PubMed): 27701768, 17047224, 19666475, 10723127, 12221085
Follows, from another pathway: NF-kappa-B inhibitor binds NF-kappa-B complex (in TAK1-dependent IKK and NF-kappa-B activation)
Next: step 2
Leads on, in another pathway, to: NFkB complex translocates from the cytosol to the nucleus (in RIP-mediated NFkB activation via ZBP1)

Step 2. NF-kappa-B complex is transported from cytosol to nucleus
Inputs: NFKB1(1-433), NFKB2(1-454):RELA [cytosol]
Outputs: NFKB1(1-433), NFKB2(1-454):RELA [nucleoplasm]
Activators (+): AGER ligands:AGER [plasma membrane]
Where:
  AGER ligands:AGER = complex of AGER, AGER ligands
  AGER ligands = any of AGE adducts:Peptide, S100B homodimer, Homologues of HMGB1, APP(672-713) (App), APP(672-711) (App)
  AGE adducts:Peptide = complex of AGE adducts, Peptide
  AGE adducts = any of NECML, N(6)-(1-carboxyethyl)-L-lysine
  NECML = N(6)-carboxymethyl-L-lysine
  S100B homodimer = complex of 2 S100B
  Homologues of HMGB1 = any of HMGB1 (Hmgb1-ps33), Hmgb1l2, Hmgb1-ps34
Evidence (PubMed): 10723127, 15145317, 16056267
Follows, from another pathway: Active IKBKB phosphorylates NF-kappa-B inhibitor (in TAK1-dependent IKK and NF-kappa-B activation)

Members (16): Ager, App, Chuk, Hmgb1-ps33, Hmgb1-ps34, Hmgb1l2, Ikbkb, Ikbkg, Nfkb1, Nfkbia, Nfkbib, Nkiras1, Nkiras2, Q5U2Z4, Rela, S100b